Amino acid metabolism > aspartate group amino acid biosynthesis > aspartate-derived amino acids > methionine > salvage pathway > acireductone dioxygenase (ARD)
Marchantia polymorpha, MapMan bin assignment (MapMan store resource 538)

Identifier: 4.2.2.6.4.5
Parent bin: Amino acid metabolism > aspartate group amino acid biosynthesis > aspartate-derived amino acids > methionine > salvage pathway

Genes assigned to this bin (1):
- mapoly0052s0042
